One subsystem of EMBL GEMs Hymenobacter roseosalivarius DSM 11622, a genome-scale metabolic model of Hymenobacter roseosalivarius DSM 11622: 5 reactions and 6 genes.
The model file names no subsystems; reactions are grouped by the subsystem or pathway that their identifiers have in BiGG, VMH, KEGG or MetaCyc, so a group may be only a fragment of its pathway.

reaction | equation | compartment | EC | gene rule | PMID
Malate synthase | Acetyl-CoA + Glyoxylate + H2O -> CoA + H+ + L-Malate | cytosol | 2.3.3.9 | WP_084446538.1 | -
Malic enzyme (NADP) | L-Malate + NADP+ -> CO2 + NADPH + Pyruvate | cytosol | 1.1.1.40 | WP_084445909.1 | -
Inorganic diphosphatase | H2O + Diphosphate -> H+ + 2 Phosphate | cytosol | 3.6.1.1 | WP_084443938.1 or WP_084446096.1 or WP_084447574.1 | -
Inorganic triphosphatase | H2O + Inorganic triphosphate -> H+ + Phosphate + Diphosphate | cytosol | 3.6.1.25 | WP_084446096.1 or WP_084447574.1 | -
Phosphoenolpyruvate carboxykinase | ATP + Oxaloacetate -> ADP + CO2 + Phosphoenolpyruvate | cytosol | 4.1.1.49 | WP_084447043.1 | -

Subsystem: Anaplerotic Reactions